Organism: Manihot esculenta
Source: MapMan bin assignment (MapMan store resource 540)

Genes assigned to this bin (2):
- LOC110622424 (tRNA-uridine aminocarboxypropyltransferase 2)
- LOC110612081 (uncharacterized LOC110612081)

MapMan bin: RNA processing > RNA modification > tRNA maturation > tRNA uridylation > tRNA amino-3-propylcarboxyuridine synthase (DTWD2)
Identifier: 16.2.4.9.2
Parent bin: RNA processing > RNA modification > tRNA maturation > tRNA uridylation
